TRNA-queuosine biosynthesis in Mucilaginibacter ginsenosidivorans

Class: tRNA modification. Proteins placed by automatic annotation (unreviewed entries).

Member: tRNA-guanosine(34) preQ1 transglycosylase (EC 2.4.2.29). Genes: tgt (FRZ54_20565, A0A5B8V039)
  7-aminomethyl-7-carbaguanine + guanosine(34) in tRNA = 7-aminomethyl-7-carbaguanosine(34) in tRNA + guanine [RHEA:24104]
Member: S-adenosylmethionine:tRNA ribosyltransferase-isomerase (EC 2.4.99.17). Genes: queA (FRZ54_20365, A0A5B8V0T6)
  7-aminomethyl-7-carbaguanosine(34) in tRNA + S-adenosyl-L-methionine = epoxyqueuosine(34) in tRNA + adenine + L-methionine + 2 H(+) [RHEA:32155]
Member: epoxyqueuosine reductase (EC 1.17.99.6). Genes: queG (FRZ54_13375, A0A5B8UYR1)
  epoxyqueuosine(34) in tRNA + AH2 = queuosine(34) in tRNA + A + H2O [RHEA:32159]
